Pathway: Peptidoglycan biosynthesis - Latilactobacillus sakei subsp. sakei
KEGG pathway lsa00550
Organism: Latilactobacillus sakei subsp. sakei (Prokaryotes > Bacteria > Bacilli > Latilactobacillus)
Genes are placed on KEGG's reference pathway by orthology. The organism may not use every step.
Class: Metabolism > Glycan biosynthesis and metabolism

[Reactions]
UDP-N-acetyl-alpha-D-glucosamine => UDP-N-acetyl-3-(1-carboxyvinyl)-D-glucosamine. Phosphoenolpyruvate + UDP-N-acetyl-alpha-D-glucosamine <=> UDP-N-acetyl-3-(1-carboxyvinyl)-D-glucosamine + Orthophosphate (R00660, EC 2.5.1.7). Catalysed by UDP-N-acetylglucosamine 1-carboxyvinyltransferase: murA1 (LCA_1123), murA2 (LCA_1628).
UDP-N-acetyl-3-(1-carboxyvinyl)-D-glucosamine => UDP-N-acetylmuramate. UDP-N-acetylmuramate + NAD+ <=> UDP-N-acetyl-3-(1-carboxyvinyl)-D-glucosamine + NADH + H+ (R03191, EC 1.3.1.98). Catalysed by UDP-N-acetylmuramate dehydrogenase: murB (LCA_1337).
UDP-N-acetylmuramate => UDP-N-acetylmuramoyl-L-alanine. ATP + UDP-N-acetylmuramate + L-Alanine <=> ADP + Orthophosphate + UDP-N-acetylmuramoyl-L-alanine (R03193, EC 6.3.2.8). Catalysed by UDP-N-acetylmuramate--alanine ligase: murC (LCA_0637).
UDP-N-acetylmuramoyl-L-alanine => UDP-N-acetylmuramoyl-L-alanyl-D-glutamate. ATP + UDP-N-acetylmuramoyl-L-alanine + D-Glutamate <=> ADP + Orthophosphate + UDP-N-acetylmuramoyl-L-alanyl-D-glutamate (R02783, EC 6.3.2.9). Catalysed by UDP-N-acetylmuramoylalanine--D-glutamate ligase: murD (LCA_0747).
UDP-N-acetylmuramoyl-L-alanyl-gamma-D-glutamyl-L-lysine + D-Alanyl-D-alanine => UDPMurNAc(oyl-L-Ala-D-gamma-Glu-L-Lys-D-Ala-D-Ala). ATP + UDP-N-acetylmuramoyl-L-alanyl-gamma-D-glutamyl-L-lysine + D-Alanyl-D-alanine <=> ADP + Orthophosphate + UDPMurNAc(oyl-L-Ala-D-gamma-Glu-L-Lys-D-Ala-D-Ala) (R04573, EC 6.3.2.10). Catalysed by UDP-N-acetylmuramoyl-tripeptide--D-alanyl-D-alanine ligase: murF (LCA_1616).
UDPMurNAc(oyl-L-Ala-D-gamma-Glu-L-Lys-D-Ala-D-Ala) + di-trans,poly-cis-Undecaprenyl phosphate => MurAc(oyl-L-Ala-D-gamma-Glu-L-Lys-D-Ala-D-Ala)-diphospho-undecaprenol. UDPMurNAc(oyl-L-Ala-D-gamma-Glu-L-Lys-D-Ala-D-Ala) + di-trans,poly-cis-Undecaprenyl phosphate <=> UMP + MurAc(oyl-L-Ala-D-gamma-Glu-L-Lys-D-Ala-D-Ala)-diphospho-undecaprenol (R05629, EC 2.7.8.13). Catalysed by phospho-N-acetylmuramoyl-pentapeptide-transferase: mraY (LCA_0746).
MurAc(oyl-L-Ala-D-gamma-Glu-L-Lys-D-Ala-D-Ala)-diphospho-undecaprenol => Undecaprenyl-diphospho-N-acetylmuramoyl-(N-acetylglucosamine)-L-alanyl-gamma-D-glutamyl-L-lysyl-D-alanyl-D-alanine. MurAc(oyl-L-Ala-D-gamma-Glu-L-Lys-D-Ala-D-Ala)-diphospho-undecaprenol + UDP-N-acetyl-alpha-D-glucosamine <=> Undecaprenyl-diphospho-N-acetylmuramoyl-(N-acetylglucosamine)-L-alanyl-gamma-D-glutamyl-L-lysyl-D-alanyl-D-alanine + UDP (R05662, EC 2.4.1.227). Catalysed by UDP-N-acetylglucosamine--N-acetylmuramyl-(pentapeptide) pyrophosphoryl-undecaprenol N-acetylglucosamine transferase: murG (LCA_0748).
Undecaprenyl-diphospho-N-acetylmuramoyl-(N-acetylglucosamine)-L-alanyl-gamma-D-glutamyl-L-lysyl-D-alanyl-D-alanine => Undecaprenyl-diphospho-N-acetylmuramoyl-(N-acetylglucosamine)-L-alanyl-D-isoglutaminyl-L-lysyl-D-alanyl-D-alanine. ATP + Undecaprenyl-diphospho-N-acetylmuramoyl-(N-acetylglucosamine)-L-alanyl-gamma-D-glutamyl-L-lysyl-D-alanyl-D-alanine + Ammonia <=> ADP + Orthophosphate + Undecaprenyl-diphospho-N-acetylmuramoyl-(N-acetylglucosamine)-L-alanyl-D-isoglutaminyl-L-lysyl-D-alanyl-D-alanine (R05030, EC 6.3.5.13). Catalysed by lipid II isoglutaminyl synthase (glutamine-hydrolysing): LCA_1140; lipid II isoglutaminyl synthase (glutamine-hydrolysing): LCA_1139.
UDP-N-acetylmuramoyl-L-alanyl-D-glutamate => UDP-N-acetylmuramoyl-L-alanyl-gamma-D-glutamyl-meso-2,6-diaminopimelate. ATP + UDP-N-acetylmuramoyl-L-alanyl-D-glutamate + meso-2,6-Diaminoheptanedioate <=> ADP + Orthophosphate + UDP-N-acetylmuramoyl-L-alanyl-gamma-D-glutamyl-meso-2,6-diaminopimelate (R02788, EC 6.3.2.13). Catalysed by UDP-N-acetylmuramoyl-L-alanyl-D-glutamate--2,6-diaminopimelate ligase: murE (LCA_0280).
UDP-N-acetylmuramoyl-L-alanyl-gamma-D-glutamyl-meso-2,6-diaminopimelate + D-Alanyl-D-alanine => UDP-N-acetylmuramoyl-L-alanyl-D-glutamyl-6-carboxy-L-lysyl-D-alanyl-D-alanine. ATP + UDP-N-acetylmuramoyl-L-alanyl-gamma-D-glutamyl-meso-2,6-diaminopimelate + D-Alanyl-D-alanine <=> ADP + Orthophosphate + UDP-N-acetylmuramoyl-L-alanyl-D-glutamyl-6-carboxy-L-lysyl-D-alanyl-D-alanine (R04617, EC 6.3.2.10). Catalysed by UDP-N-acetylmuramoyl-tripeptide--D-alanyl-D-alanine ligase: murF.
UDP-N-acetylmuramoyl-L-alanyl-D-glutamyl-6-carboxy-L-lysyl-D-alanyl-D-alanine + di-trans,poly-cis-Undecaprenyl phosphate => Undecaprenyl-diphospho-N-acetylmuramoyl-L-alanyl-D-glutamyl-meso-2,6-diaminopimeloyl-D-alanyl-D-alanine. UDP-N-acetylmuramoyl-L-alanyl-D-glutamyl-6-carboxy-L-lysyl-D-alanyl-D-alanine + di-trans,poly-cis-Undecaprenyl phosphate <=> UMP + Undecaprenyl-diphospho-N-acetylmuramoyl-L-alanyl-D-glutamyl-meso-2,6-diaminopimeloyl-D-alanyl-D-alanine (R05630, EC 2.7.8.13). Catalysed by phospho-N-acetylmuramoyl-pentapeptide-transferase: mraY.
Undecaprenyl-diphospho-N-acetylmuramoyl-L-alanyl-D-glutamyl-meso-2,6-diaminopimeloyl-D-alanyl-D-alanine => Undecaprenyl-diphospho-N-acetylmuramoyl-(N-acetylglucosamine)-L-alanyl-D-glutamyl-meso-2,6-diaminopimeloyl-D-alanyl-D-alanine. Undecaprenyl-diphospho-N-acetylmuramoyl-L-alanyl-D-glutamyl-meso-2,6-diaminopimeloyl-D-alanyl-D-alanine + UDP-N-acetyl-alpha-D-glucosamine <=> Undecaprenyl-diphospho-N-acetylmuramoyl-(N-acetylglucosamine)-L-alanyl-D-glutamyl-meso-2,6-diaminopimeloyl-D-alanyl-D-alanine + UDP (R05032, EC 2.4.1.227). Catalysed by UDP-N-acetylglucosamine--N-acetylmuramyl-(pentapeptide) pyrophosphoryl-undecaprenol N-acetylglucosamine transferase: murG.
UDP-N-acetyl-3-(1-carboxyvinyl)-D-glucosamine => UDP-N-acetylmuramate. UDP-N-acetylmuramate + NADP+ <=> UDP-N-acetyl-3-(1-carboxyvinyl)-D-glucosamine + NADPH + H+ (R03192, EC 1.3.1.98). Catalysed by UDP-N-acetylmuramate dehydrogenase: murB.
D-Alanine <=> D-Alanyl-D-alanine. ATP + 2 D-Alanine <=> ADP + Orthophosphate + D-Alanyl-D-alanine (R01150, EC 6.3.2.4). Catalysed by D-alanine-D-alanine ligase: ddl (LCA_0049).
di-trans,poly-cis-Undecaprenol => di-trans,poly-cis-Undecaprenyl phosphate. ATP + di-trans,poly-cis-Undecaprenol <=> ADP + di-trans,poly-cis-Undecaprenyl phosphate (R05626, EC 2.7.1.66). Catalysed by undecaprenol kinase: dgkA (LCA_0877).
trans,trans-Farnesyl diphosphate => di-trans,poly-cis-Undecaprenyl diphosphate. trans,trans-Farnesyl diphosphate + 8 Isopentenyl diphosphate <=> di-trans,poly-cis-Undecaprenyl diphosphate + 8 Diphosphate (R06447, EC 2.5.1.31). Catalysed by undecaprenyl diphosphate synthase: uppS (LCA_1260).
di-trans,poly-cis-Undecaprenyl diphosphate => di-trans,poly-cis-Undecaprenyl phosphate. di-trans,poly-cis-Undecaprenyl diphosphate + H2O <=> di-trans,poly-cis-Undecaprenyl phosphate + Orthophosphate (R05627, EC 3.6.1.27). Catalysed by undecaprenyl-diphosphatase: bacA (LCA_1441).

[Other genes on the map]
pbp1A (LCA_0917): Bifunctional glycosyltransferase/transpeptidase penicillin-binding protein 1A [K05366; EC 2.4.99.28, 3.4.16.4]
pbp2A (LCA_0621): Bifunctional glycolsyltransferase/transpeptidase penicillin binding protein 2A [K12555; EC 2.4.99.28, 3.4.16.4]
ftsW (LCA_1077): Integral membrane cell division protein, FtsW [K03588; EC 2.4.99.28]
LCA_1118: Rod-shape determining protein [K05837; EC 2.4.99.28]
pbp2B1 (LCA_0745): Bifunctional dimerisation/transpeptidase penicillin-binding 2B [K08724]
pbp2B2 (LCA_1334): Bifuntional dimerisation/transpeptidase penicillin-binding protein 2B [K21465]
dacA (LCA_0279): D-alanyl-D-alanine carboxypeptidase precursor [K07258; EC 3.4.16.4]
pbp1B (LCA_0416): Bifunctional glycosyltransferase/transpeptidase penicillin-binding protein 1B [K03693]
